# Mycolic acid biosynthesis - Agrobacterium rubi
KEGG pathway arui00074
Organism: Agrobacterium rubi (Prokaryotes > Bacteria > Alphaproteobacteria > Agrobacterium)
Projected from a reference pathway through KEGG orthologs, so not all of it need apply to this organism.
Class: Metabolism > Lipid metabolism

[Reactions]
  Acetyl-CoA => Malonyl-CoA. ATP + Acetyl-CoA + HCO3- <=> ADP + Orthophosphate + Malonyl-CoA (R00742, EC 6.4.1.2). Catalysed by acetyl-CoA/propionyl-CoA/long-chain acyl-CoA carboxylase, biotin carboxylase, biotin carboxyl carrier protein: G6M88_19580.
  Malonyl-CoA + Acyl-carrier protein => Malonyl-[acyl-carrier protein]. Malonyl-CoA + Acyl-carrier protein <=> CoA + Malonyl-[acyl-carrier protein] (R01626, EC 2.3.1.39). Catalysed by [acyl-carrier-protein] S-malonyltransferase: fabD (G6M88_12795), G6M88_18405.
  Very-long-chain acyl-CoA => Very-long-chain alpha-carboxyacyl-CoA. ATP + Very-long-chain acyl-CoA + HCO3- <=> ADP + Orthophosphate + Very-long-chain alpha-carboxyacyl-CoA (R13256, EC 6.4.1.-). Catalysed by acetyl-CoA/propionyl-CoA/long-chain acyl-CoA carboxylase, biotin carboxylase, biotin carboxyl carrier protein: G6M88_19580.
  Apo-[acyl-carrier protein] => Acyl-carrier protein. CoA + Apo-[acyl-carrier protein] <=> Adenosine 3',5'-bisphosphate + Acyl-carrier protein (R01625, EC 2.7.8.7). Catalysed by holo-[acyl-carrier protein] synthase: G6M88_12505.

[Other genes on the map]
  G6M88_12805: acyl carrier protein [K02078]
